Organism: Mus musculus (translated from human by orthology)

Regulation collected from pathway and interaction resources:
Binding partners, no direction known: Dtnb [HPRD, SPIKE; PMID 16189514, 17145710]; Foxp2 [HuRI, IntAct; PMID 25416956, 32296183]

Target: Tsacc
Identifier: Q9DA44
Protein name: TSSK6-activating co-chaperone protein